Glycerophospholipid metabolism in unclassified Ruminococcaceae (metagenomic species pangenome msp_2009)
Subsystem of Gut microbiome atlas model msp_2009, a genome-scale metabolic model of unclassified Ruminococcaceae (metagenomic species pangenome msp_2009). It holds 7 reactions.
The model file names no subsystems; reactions are grouped by the subsystem or pathway that their identifiers have in BiGG, VMH, KEGG or MetaCyc, so a group may be only a fragment of its pathway.

- NADH + H+ + Glycerone-phosphate -> NAD + Glycerol-3-phosphate in the cytosol. sn-Glycerol-3-phosphate:NAD+ 2-oxidoreductase (EC 1.1.1.8, 1.1.1.94, 1.1.1.261), no gene assigned.
- H2O + Glycerophosphocholine -> Glycerol-3-phosphate + Choline in the cytosol. sn-Glycero-3-phosphocholine glycerophosphohydrolase (EC 3.1.4.2, 3.1.4.46), no gene assigned.
- H2O + Glycerophosphoethanolamine -> Glycerol-3-phosphate + Aminoethanol in the cytosol. sn-Glycero-3-phosphoethanolamine glycerophosphohydrolase (EC 3.1.4.2, 3.1.4.46), no gene assigned.
- Aminoethanol -> NH3 + Acetaldehyde in the cytosol. Ethanolamine ammonia-lyase (EC 4.3.1.7), no gene assigned.
- CTP + 1,2-diacyl-sn-glycerol 3-phosphate <-> PPi + CDP-diacylglycerol in the cytosol. CTP:phosphatidate cytidyltransferase (EC 2.7.7.41), no gene assigned.
- H+ + ps_BS -> CO2 + Phosphatidylethanolamine in the cytosol. Phsophatidyl-L-serine carboxy-lyase (EC 4.1.1.65), no gene assigned.
- 2 Phosphatidylglycerol <-> Glycerol + Cardiolipin in the cytosol. cardiolipin synthase (EC 2.7.8.-), no gene assigned.